# Arginine and proline metabolism - Camelina sativa (false flax)
KEGG pathway csat00330
Organism: Camelina sativa (false flax) (Eukaryotes > Plants > Eudicots > Mustard family)
Projected from a reference pathway through KEGG orthologs, so not all of it need apply to this organism.
Class: Metabolism > Amino acid metabolism

Proline metabolism (module M00972, complete in this genome):
1. L-Ornithine <=> L-Glutamate 5-semialdehyde. L-Ornithine + 2-Oxoglutarate <=> L-Glutamate 5-semialdehyde + L-Glutamate (R00667, EC 2.6.1.13). Catalysed by ornithine--oxo-acid transaminase: 104724769, 104760282, 104771879.
2. L-Glutamate 5-semialdehyde <=> (S)-1-Pyrroline-5-carboxylate. L-Glutamate 5-semialdehyde <=> (S)-1-Pyrroline-5-carboxylate + H2O (R03314). Non-enzymatic.
3. (S)-1-Pyrroline-5-carboxylate <=> L-Proline. L-Proline + NAD+ <=> (S)-1-Pyrroline-5-carboxylate + NADH + H+ (R01248, EC 1.5.1.2). Catalysed by pyrroline-5-carboxylate reductase: 104705758, 104735501, 104769720. Alternatively: L-Proline + NADP+ <=> (S)-1-Pyrroline-5-carboxylate + NADPH + H+ (R01251, EC 1.5.1.2). Catalysed by pyrroline-5-carboxylate reductase: 104705758, 104735501, 104769720.
4. L-Proline => (S)-1-Pyrroline-5-carboxylate. L-Proline + Quinone <=> (S)-1-Pyrroline-5-carboxylate + Hydroquinone (R01253, EC 1.5.5.2). Catalysed by proline dehydrogenase: 104719536, 104720592, 104724226, 104732966, 104773022, 104773171, 104790609.

Proline biosynthesis, glutamate => proline (module M00015, complete in this genome):
1. L-Glutamate => L-Glutamyl 5-phosphate. ATP + L-Glutamate <=> ADP + L-Glutamyl 5-phosphate (R00239, EC 2.7.2.11). Catalysed by delta-1-pyrroline-5-carboxylate synthetase: 104712202, 104781445, 104782439, 104785446, 104791850, 104792812.
2. L-Glutamyl 5-phosphate => L-Glutamate 5-semialdehyde. L-Glutamate 5-semialdehyde + Orthophosphate + NADP+ <=> L-Glutamyl 5-phosphate + NADPH + H+ (R03313, EC 1.2.1.41). Catalysed by delta-1-pyrroline-5-carboxylate synthetase: 104712202, 104781445, 104782439, 104785446, 104791850, 104792812.
3. L-Glutamate 5-semialdehyde <=> (S)-1-Pyrroline-5-carboxylate. L-Glutamate 5-semialdehyde <=> (S)-1-Pyrroline-5-carboxylate + H2O (R03314). Non-enzymatic.
4. (S)-1-Pyrroline-5-carboxylate <=> L-Proline. Reaction R01251 (104705758, 104735501, 104769720), as in step 3 of module M00972.

Polyamine biosynthesis, arginine => agmatine => putrescine => spermidine (module M00133, partly present):
1. L-Arginine => Agmatine. L-Arginine <=> Agmatine + CO2 (R00566, EC 4.1.1.19). Catalysed by arginine decarboxylase: 104716662, 104721319, 104729743, 104747443, 104766947, 104792227.
2. Agmatine => Putrescine. Reaction R01157. No gene is listed for this step.
3. New starting compound: S-Adenosyl-L-methionine => S-Adenosylmethioninamine. S-Adenosyl-L-methionine + H+ <=> S-Adenosylmethioninamine + CO2 (R00178, EC 4.1.1.50). Catalysed by S-adenosylmethionine decarboxylase: 104705882, 104706206, 104735620, 104735948, 104744323, 104763809, 104769843, 104770233, 104774421.
4. S-Adenosylmethioninamine + Putrescine => Spermidine. S-Adenosylmethioninamine + Putrescine <=> 5'-Methylthioadenosine + Spermidine (R01920, EC 2.5.1.16). Catalysed by spermidine synthase: 104701671, 104712576, 104725830, 104728252, 104741081, 104750874, 104756744, 104761323, 104776504.

Further reactions:
* N4-Acetylaminobutanal => 4-Acetamidobutanoate. N4-Acetylaminobutanal + NAD+ + H2O <=> 4-Acetamidobutanoate + NADH + H+ (R05050, EC 1.2.1.3). Catalysed by aldehyde dehydrogenase (NAD+): 104711276, 104716502, 104716719, 104721144, 104721379, 104721380, 104729556, 104729807, 104741078, 104742162, 104756741, 104756743, 104757945, 104776500, 104777561, 104780612, 104791009; aldehyde dehydrogenase family 7 member A1: 104742930, 104758760, 104778346.
* L-Glutamate 5-semialdehyde => L-Glutamate. L-Glutamate 5-semialdehyde + NADP+ + H2O <=> L-Glutamate + NADPH + H+ (R13148, EC 1.2.1.88). Catalysed by 1-pyrroline-5-carboxylate dehydrogenase: 104726851, 104740165, 104762385.
* L-Arginine => L-Ornithine. L-Arginine + H2O <=> L-Ornithine + Urea (R00551, EC 3.5.3.1). Catalysed by arginase: 104707197, 104707199, 104719950, 104719999, 104736910.
* L-Arginine => N(omega)-Hydroxyarginine. L-Arginine + Oxygen + NADPH + H+ <=> N(omega)-Hydroxyarginine + NADP+ + H2O (R00558, EC 1.14.13.39). Catalysed by nitric oxide-associated protein 1, plant: 104711205, 104780543, 104790952.
* N(omega)-Hydroxyarginine => Nitric oxide. NADPH + 2 N(omega)-Hydroxyarginine + 2 Oxygen + H+ <=> NADP+ + 2 Nitric oxide + 2 L-Citrulline + 2 H2O (R00111, EC 1.14.13.39). Catalysed by nitric oxide-associated protein 1, plant: 104711205, 104780543, 104790952.
* 4-Guanidinobutanamide => 4-Guanidinobutanoate. 4-Guanidinobutanamide + H2O <=> 4-Guanidinobutanoate + Ammonia (R03180, EC 3.5.1.4). Catalysed by amidase: 104716646, 104721299, 104729728, 104729729, 104739487, 104739489, 104755083, 104755086, 104767220, 104767244.
* Agmatine => N-Carbamoylputrescine. Agmatine + H2O <=> N-Carbamoylputrescine + Ammonia (R01416, EC 3.5.3.12). Catalysed by agmatine deiminase: 104708278, 104734835, 104769022.
* N-Carbamoylputrescine => Putrescine. N-Carbamoylputrescine + H2O <=> Putrescine + CO2 + Ammonia (R01152, EC 3.5.1.53). Catalysed by N-carbamoylputrescine amidase: 104703558, 104752636, 104786984.
* 4-Aminobutyraldehyde => 4-Aminobutanoate. 4-Aminobutyraldehyde + NADP+ + H2O <=> 4-Aminobutanoate + NADPH + H+ (R01986, EC 1.2.1.3). Catalysed by aldehyde dehydrogenase (NAD+): 104711276, 104716502, 104716719, 104721144, 104721379, 104721380, 104729556, 104729807, 104741078, 104742162, 104756741, 104756743, 104757945, 104776500, 104777561, 104780612, 104791009; aldehyde dehydrogenase family 7 member A1: 104742930, 104758760, 104778346.
* 4-Aminobutyraldehyde => 4-Aminobutanoate. 4-Aminobutyraldehyde + NAD+ + H2O <=> 4-Aminobutanoate + NADH + H+ (R02549, EC 1.2.1.3). Catalysed by aldehyde dehydrogenase (NAD+): 104711276, 104716502, 104716719, 104721144, 104721379, 104721380, 104729556, 104729807, 104741078, 104742162, 104756741, 104756743, 104757945, 104776500, 104777561, 104780612, 104791009; aldehyde dehydrogenase family 7 member A1: 104742930, 104758760, 104778346.
* Spermidine => 4-Aminobutyraldehyde. Spermidine + Oxygen + H2O <=> 1,3-Diaminopropane + 4-Aminobutyraldehyde + Hydrogen peroxide (R01914, EC 1.5.3.14). Catalysed by polyamine oxidase: 104705623, 104735380, 104769588.
* Spermine => Spermidine. Spermine + Oxygen + H2O <=> Spermidine + 3-Aminopropanal + Hydrogen peroxide (R09076, EC 1.5.3.16, 1.5.3.17). Catalysed by spermine oxidase: 104717228, 104721897, 104730353; polyamine oxidase: 104705623, 104735380, 104769588; polyamine oxidase: 104699419, 104701179, 104750367, 104781816, 104782814, 104785057, PAO4 (104787599), 104788143, 104792182.
* Spermidine => Putrescine. Spermidine + Oxygen + H2O <=> Putrescine + 3-Aminopropanal + Hydrogen peroxide (R09077, EC 1.5.3.17). Catalysed by polyamine oxidase: 104699419, 104701179, 104750367, 104781816, 104782814, 104785057, PAO4, 104788143, 104792182.
* L-Glutamate 5-semialdehyde => L-Glutamate. L-Glutamate 5-semialdehyde + NAD+ + H2O <=> L-Glutamate + NADH + H+ (R00245, EC 1.2.1.88). Catalysed by 1-pyrroline-5-carboxylate dehydrogenase: 104726851, 104740165, 104762385.
* (S)-1-Pyrroline-5-carboxylate => L-Glutamate. (S)-1-Pyrroline-5-carboxylate + NAD+ + 2 H2O <=> L-Glutamate + NADH + H+ (R00707, EC 1.2.1.88). Catalysed by 1-pyrroline-5-carboxylate dehydrogenase: 104726851, 104740165, 104762385.
* L-Proline => Hydroxyproline. L-Proline + 2-Oxoglutarate + Oxygen <=> Hydroxyproline + Succinate + CO2 (R01252, EC 1.14.11.2). Catalysed by prolyl 4-hydroxylase: 104698729, 104702842, 104706202, 104710691, 104710692, 104713752, 104715236, 104716539, 104716542, 104716763, 104717701, 104721192, 104721193, 104721423, 104721555, 104722405, 104727435, 104729610, 104729852, 104730868, 104733124, 104733125, 104735944, 104740726, 104744792, 104746244, 104747603, P4H13 (104751945), 104756381, 104763693, 104764317, 104767075, 104770228, 104776146, 104779841, 104780086, 104782823, 104785048, 104790489, 104790613, 104793239, 109124834.
* L-1-Pyrroline-3-hydroxy-5-carboxylate => Hydroxyproline. Hydroxyproline + NAD+ <=> L-1-Pyrroline-3-hydroxy-5-carboxylate + NADH + H+ (R03291, EC 1.5.1.2). Catalysed by pyrroline-5-carboxylate reductase: 104705758, 104735501, 104769720.
* L-1-Pyrroline-3-hydroxy-5-carboxylate => Hydroxyproline. Hydroxyproline + NADP+ <=> L-1-Pyrroline-3-hydroxy-5-carboxylate + NADPH + H+ (R03293, EC 1.5.1.2). Catalysed by pyrroline-5-carboxylate reductase: 104705758, 104735501, 104769720.
* L-4-Hydroxyglutamate semialdehyde => L-erythro-4-Hydroxyglutamate. L-erythro-4-Hydroxyglutamate + NADH + H+ <=> L-4-Hydroxyglutamate semialdehyde + NAD+ + H2O (R05051, EC 1.2.1.88). Catalysed by 1-pyrroline-5-carboxylate dehydrogenase: 104726851, 104740165, 104762385.
* L-erythro-4-Hydroxyglutamate => (4R)-4-Hydroxy-2-oxoglutarate. L-erythro-4-Hydroxyglutamate + 2-Oxoglutarate <=> (4R)-4-Hydroxy-2-oxoglutarate + L-Glutamate (R05052, EC 2.6.1.1). Catalysed by aspartate aminotransferase, chloroplastic: 104716988, 104721635, 104730077; aspartate aminotransferase, cytoplasmic: 104703889, 104705418, 104706286, 104714621, 104735164, 104736023, 104752934, 104769382, 104770321; aspartate aminotransferase, mitochondrial: 104700375, 104749778, 104786532.
* L-1-Pyrroline-3-hydroxy-5-carboxylate => L-erythro-4-Hydroxyglutamate. L-1-Pyrroline-3-hydroxy-5-carboxylate + NAD+ + 2 H2O <=> L-erythro-4-Hydroxyglutamate + NADH + H+ (R04444, EC 1.2.1.88). Catalysed by 1-pyrroline-5-carboxylate dehydrogenase: 104726851, 104740165, 104762385.
* L-1-Pyrroline-3-hydroxy-5-carboxylate => L-erythro-4-Hydroxyglutamate. L-1-Pyrroline-3-hydroxy-5-carboxylate + NADP+ + 2 H2O <=> L-erythro-4-Hydroxyglutamate + NADPH + H+ (R04445, EC 1.2.1.88). Catalysed by 1-pyrroline-5-carboxylate dehydrogenase: 104726851, 104740165, 104762385.
* Peptide => L-Proline. Peptide + H2O <=> L-Proline + Peptide (R00135, EC 3.4.11.5). Catalysed by proline iminopeptidase: 104747307, 104766651, 104792910.

Compounds on the reference map, across all species:
Peptide; S-Adenosyl-L-methionine; Pyruvate; L-Glutamate; Glyoxylate; L-Arginine; L-Ornithine; Urea; Putrescine; L-Proline; Agmatine; Sarcosine; p-Coumaroyl-CoA; Creatine; Spermidine; 4-Aminobutanoate; Feruloyl-CoA; 5-Aminopentanoate; N-Carbamoylputrescine; L-Aspartate 4-semialdehyde; Nitric oxide; 4-Aminobutyraldehyde; Guanidinoacetate; Spermine; D-Proline; Creatinine; Homocarnosine; 1,3-Diaminopropane; 4-Guanidinobutanoate; N-Carbamoylsarcosine; 5-Amino-2-oxopentanoic acid; S-Adenosylmethioninamine; Hydroxyproline; L-Glutamate 5-semialdehyde; N-Acetyl-L-glutamate 5-semialdehyde; Nopaline; Phosphocreatine; N-Methylhydantoin; 4-Guanidinobutanal; N-Acetylputrescine; 4-Acetamidobutanoate; 4-Guanidinobutanamide; Phosphoguanidinoacetate; L-Glutamyl 5-phosphate; N2-Succinyl-L-arginine; Norspermidine; N2-Succinyl-L-ornithine; 1-Pyrroline-2-carboxylate; 5-Guanidino-2-oxopentanoate; (S)-1-Pyrroline-5-carboxylate; Octopine; L-1-Pyrroline-3-hydroxy-5-carboxylate; trans-3-Hydroxy-L-proline; N-Succinyl-L-glutamate; N-Succinyl-L-glutamate 5-semialdehyde; N(omega)-Hydroxyarginine; N4-Acetylaminobutanal; L-4-Hydroxyglutamate semialdehyde; L-Arginine phosphate; (4R)-4-Hydroxy-2-oxoglutarate; L-erythro-4-Hydroxyglutamate; Feruloylputrescine; gamma-L-Glutamylputrescine; gamma-Glutamyl-gamma-aminobutyraldehyde; 4-(L-gamma-Glutamylamino)butanoate; Carboxyspermidine; Carboxynorspermidine; p-Coumaroylputrescine; cis-3-Hydroxy-L-proline; N1-(3-Aminopropyl)agmatine; N1-[(S)-3-amino-3-carboxypropyl]agmatine

Modules complete in this genome:
* Proline biosynthesis, glutamate => proline (M00015)
* Proline degradation, proline => glutamate (M00970)
* Proline metabolism (M00972)

Related pathways:
* Citrate cycle (TCA cycle); Arginine biosynthesis; Alanine, aspartate and glutamate metabolism; Glycine, serine and threonine metabolism; Cysteine and methionine metabolism; Lysine degradation; beta-Alanine metabolism; D-Amino acid metabolism; Glutathione metabolism; Glyoxylate and dicarboxylate metabolism; Butanoate metabolism; Pantothenate and CoA biosynthesis; Tropane, piperidine and pyridine alkaloid biosynthesis
